Organism: Brassica rapa
Source: MapMan bin assignment (PLAZA 5.0)

Genes assigned to this bin (3):
- BraA07t31168Z
- BraA02t05234Z
- BraA10t44466Z

MapMan bin: Chromatin organisation > DNA methylation > RNA-directed DNA methylation (RdDM) pathway > de novo DNA methylase (DRM)
Identifier: 12.5.1.11
Parent bin: Chromatin organisation > DNA methylation > RNA-directed DNA methylation (RdDM) pathway
